EMBL GEMs Actinomyces radicidentis CCUG 36733, a genome-scale metabolic model of Actinomyces radicidentis CCUG 36733: subsystems with one or two reactions
The model file names no subsystems; reactions are grouped by the subsystem or pathway that their identifiers have in BiGG, VMH, KEGG or MetaCyc, so a group may be only a fragment of its pathway.

Ubiquinone and other terpenoid-quinone biosynthesis
1. 2 succinyl 6 hydroxy 2 4 cyclohexadiene 1 carboxylate synthase (2S6HCCi), EC 2.2.1.9, 2.5.1.64, 4.1.1.71
   2-Oxoglutarate + H+ + Isochorismate -> 2-Succinyl-6-hydroxy-2,4-cyclohexadiene-1-carboxylate + CO2 + Pyruvate  (cytosol)
   Genes: WP_084355598.1

PHAs Metabolism
1. 3 Hydroxyacyl ACPCoA Transacylase (3HAACOAT120)
   (R)-3-Hydroxydodecanoyl-[acyl-carrier protein] + CoA <-> Acyl carrier protein + (R)-3-Hydroxydodecanoyl-CoA  (cytosol)
2. R  Hydroxyacyl CoANADP oxidoreductase (RHACOAR120)
   3-Oxododecanoyl-CoA + H+ + NADPH <-> NADP+ + (R)-3-Hydroxydodecanoyl-CoA  (cytosol)
   Genes: WP_084355713.1

Aromatic Compounds Degradation, B Ketoadipate pathway
1. 3-oxoadipate CoA-transferase (3OADPCOAT), EC 2.8.3.6
   Succinyl-CoA + 3-Oxoadipate -> 3-Oxoadipyl-CoA + Succinate  (cytosol)

Benzoate degradation
1. 3-oxoadipyl-CoA thiolase (3OXCOAT), EC 2.3.1.174
   CoA + 3-Oxoadipyl-CoA -> Acetyl-CoA + Succinyl-CoA  (cytosol)
   Genes: WP_084355474.1

Aminosugars metabolism
1. Phosphoacetylglucosamine mutase (ACGAMPM), EC 5.4.2.3
   N-Acetyl-D-glucosamine 6-phosphate <-> N-Acetyl-D-glucosamine 1-phosphate  (cytosol)
   Genes: WP_067942096.1

Carbohydrate Metabolism
1. Acetolactate decarboxylase (ACLDC), EC 4.1.1.5
   (S)-2-Acetolactate + H+ -> CO2 + R Acetoin  (cytosol)
   Genes: WP_067941359.1

Alternate Carbon, Butanediol Metabolism
1. Acetoin dehydrogenase (ACTD2)
   CoA + NAD+ + R Acetoin -> Acetaldehyde + Acetyl-CoA + H+ + NADH  (cytosol)

Nucleotides and nucleic acids
1. Deoxycytidine kinase (ADADir), EC 2.7.1.145, 2.7.1.213, 2.7.1.74
   ATP + Deoxycytidine -> ADP + DCMP + H+  (cytosol)
   Genes: WP_067941217.1

Nucleotide Metabolism
1. Adenylate kinase (Inorganic triphosphate) (ADK2), EC 2.7.4.3
   AMP + Inorganic triphosphate <-> ADP + Diphosphate  (cytosol)
   Genes: WP_067942081.1
2. CTP synthase  NH3 (CTPS1), EC 6.3.4.2
   ATP + Ammonium + UTP -> ADP + CTP + 2 H+ + Phosphate  (cytosol)
   Genes: WP_084355491.1

Nucleotides
1. Adenylate kinase (d form) (ADKd)
   DAMP + DATP <-> 2 DADP  (cytosol)
   Genes: WP_067942081.1
2. Sulfate adenylyltransferase (SADT), EC 2.7.7.4
   ATP + H+ + Sulfate -> Adenosine 5'-phosphosulfate + Diphosphate  (cytosol)
   Genes: WP_067942497.1 and WP_067942499.1

IMP Biosynthesis
1. Phosphoribosylaminoimidazole carboxylase (AIRCr), EC 4.1.1.21
   5-amino-1-(5-phospho-D-ribosyl)imidazole + CO2 <-> 5-amino-1-(5-phospho-D-ribosyl)imidazole-4-carboxylate + H+  (cytosol)
   Genes: WP_067939688.1 and WP_067943897.1

TCA cycle
1. Pyruvate dehydrogenase (dihydrolipoamide dehydrogenase) reversible (PDHcr), EC 1.8.1.4
   NAD+ + Dihydrolipoamide -> H+ + NADH + Lipoamide  (cytosol)
   Genes: WP_067942943.1
2. Oxoglutarate dehydrogenase (lipoamide) (AKGDa), EC 1.2.4.2
   2-Oxoglutarate + H+ + Lipoamide <-> CO2 + S Succinyldihydrolipoamide  (cytosol)

Redox Metabolism
1. Aldehyde dehydrogenase  formaldehyde  NAD (ALDD1), EC 1.2.1.46
   Formaldehyde + H2O + NAD+ -> Formate + 2 H+ + NADH  (cytosol)
   Genes: WP_067939425.1 or WP_067941900.1 or WP_067943824.1
2. CYTBD2
   2 H+ [cytosol] + Menaquinol 8 [cytosol] + 0.5 O2 [cytosol] -> H2O [cytosol] + Menaquinone 8 [cytosol] + 2 H+ [extracellular space]
   Genes: WP_067943662.1 and WP_067943664.1 and WP_067943666.1 and WP_084355568.1

Methylglyoxal Metabolism
1. Methylglyoxal synthase (MGSA), EC 4.2.3.3
   Dihydroxyacetone phosphate -> Methylglyoxal + Phosphate  (cytosol)
   Genes: WP_067943111.1 (can also be spontaneous)
2. Aldose reductase (methylglyoxal) (ALR2), EC 1.1.1.-
   H+ + Methylglyoxal + NADPH -> Acetol + NADP+  (cytosol)
   Genes: WP_067940593.1 or WP_067941238.1 or WP_067942832.1 or WP_067943159.1 or WP_067943300.1

Ubiquinone Biosynthesis
1. S-adenosylmethione:2-demthylmenaquinone methyltransferase (menaquinone 8) (AMMQT8)
   2-Demethylmenaquinone 8 + S-Adenosyl-L-methionine + H+ -> S-Adenosyl-L-homocysteine + Menaquinol 8  (cytosol)
   Genes: WP_067940250.1

Alternate Carbon and Nitrogen source, Amines and Polyamines Metabolism
1. Betaine-aldehyde dehydrogenase (BETALDHy), EC 1.2.1.8
   Betaine aldehyde + H2O + NADP+ -> Glycine betaine + 2 H+ + NADPH  (cytosol)

Aromatic Compound degradation
1. Benzoylsuccinyl-CoA thiolase (BSCT)
   CoA + 4 H+ + O-Succinylbenzoyl-CoA <-> Succinyl-CoA + Benzoyl-CoA  (cytosol)
2. Succinyl:benzoate CoA transferase (SUCBZT1)
   4 H+ + Succinyl-CoA + Benzoate <-> Succinate + Benzoyl-CoA  (cytosol)

Cellulose Metabolism
1. Celluase (CELASE2)
   2 H2O + Cellulose (n=6 repeating units) -> 3 Cellobiose  (cytosol)

Other function
1. Choline dehydrogenase  FAD dependent (CHOLD2), EC 1.1.99.1
   Choline + FAD -> Betaine aldehyde + FADH2  (cytosol)
   Genes: WP_067941156.1

Folate biosynthesis
1. Dihydroneopterin aldolase (DHNPA_1)
   Dihydroneopterin -> Glycolaldehyde + 2 Amino 4 hydroxy 6 hydroxymethyl 7 8 dihydropteridine  (cytosol)

UTP/CTP de novo Synthesis
1. DHORD3, EC 1.3.3.1
   (S)-Dihydroorotate + Menaquinone 6 <-> Orotate + Menaquinol 6  (cytosol)
   Genes: WP_067942828.1

Riboflavin metabolism
1. GTP cyclohydrolase II (GTPCII)
   GTP + 3 H2O -> Formate + 2 H+ + Diphosphate + 2 5 Diamino 6 hydroxy 4 5 phosphoribosylamino pyrimidine  (cytosol)
   Genes: WP_084355717.1
2. Diaminohydroxyphosphoribosylaminopyrimidine deaminase (DHPPDA)
   H+ + H2O + 2 5 Diamino 6 hydroxy 4 5 phosphoribosylamino pyrimidine -> 5-Amino-6-(5'-phosphoribosylamino)uracil + Ammonium  (cytosol)
   Genes: WP_084355716.1

Fatty Acid Degradation
1. Fatty acid  CoA ligase  tetradecanoate (FACOAL140)
   ATP + CoA + Tetradecanoate (n-C14:0) -> AMP + Diphosphate + Tetradecanoyl-CoA (n-C14:0CoA)  (cytosol)
   Genes: WP_084355480.1

Fructose and mannose metabolism
1. D Fructose 1 phosphate D glyceraldehyde 3 phosphate lyase (FBA2), EC 4.1.2.13
   D-Fructose 1-phosphate <-> Dihydroxyacetone phosphate + D-Glyceraldehyde  (cytosol)
   Genes: WP_067942741.1
2. L-rhamnose transport via proton symport (RMNt)
   H+ [extracellular space] + L-Rhamnose [extracellular space] -> H+ [cytosol] + L-Rhamnose [cytosol]
   Genes: WP_067943698.1

Phosphate and sulfur
1. FmnRD dependent monooxygenase  methanesulfonate (FDMO_1)
   Methanesulfonate + O2 + Flavin mononucleotide reduced -> Formaldehyde + FMN + H+ + H2O + Sulfite  (cytosol)

Energy Metabolism
1. Quinon:iron(III) oxidoreductase (FERIRDe)
   2 Fe3+ [extracellular space] + Ubiquinol [cytosol] -> 2 Fe2+ [extracellular space] + 2 H+ [extracellular space] + Ubiquinone [cytosol]

Glycine, serine and threonine metabolism
1. Glycine-cleavage complex (GCCa), EC 1.4.4.2
   Glycine + H+ + Lipoylprotein -> CO2 + S Aminomethyldihydrolipoylprotein  (cytosol)
   Genes: WP_067943738.1

One carbon pool by folate
1. Glycine cleavage complex (GCCb), EC 2.1.2.10
   5,6,7,8-Tetrahydrofolate + S Aminomethyldihydrolipoylprotein -> 5,10-Methylenetetrahydrofolate + Ammonium + Dihydrolipolprotein  (cytosol)
   Genes: WP_067943739.1

Glucan Metabolism
1. Glucan hydrolysis by beta-1,4- and beta-1,3 glucosidase (GLS)
   3 H2O + Beta-1,3/1,4-glucan (Barley, n=4, Glc beta1->3,4 Glc) -> 4 D-Glucose  (cytosol)
   Genes: WP_067939255.1
2. Glucan hydrolysis by beta-1,4- and beta-1,3 glucosidase (GLS2)
   5 H2O + Beta-1,3/1,4-glucan (Barley, n=6, Glc beta1->3,4 Glc) -> 6 D-Glucose  (cytosol)
   Genes: WP_067939255.1

Glycine, serine, alanine, and threonine metabolism
1. Glycine C acetyltransferase  irreversible (GLYATi), EC 2.3.1.37
   L-2-Amino-3-oxobutanoate + CoA -> Acetyl-CoA + Glycine  (cytosol)
   Genes: WP_067941167.1
2. HSDx, EC 1.1.1.3
   L-Homoserine + NAD+ <-> L-Aspartate 4-semialdehyde + H+ + NADH  (cytosol)
   Genes: WP_067939299.1

Glyoxylate Metabolism
1. Glycerate kinase (GLYCK), EC 2.7.1.31
   ATP + (R)-Glycerate -> 3-Phospho-D-glycerate + ADP + H+  (cytosol)
   Genes: WP_067942839.1 or WP_067943360.1

Glutathione metabolism
1. Glutathione peridoxase (GTHPi), EC 1.11.1.9
   2 Reduced glutathione + Hydrogen peroxide -> Oxidized glutathione + 2 H2O  (cytosol)
   Genes: WP_067942176.1

Butanoate metabolism
1. HCO3 equilibration reaction (HCO3E), EC 4.2.1.1
   CO2 + H2O <-> H+ + Bicarbonate  (cytosol)
   Genes: WP_067942211.1 (can also be spontaneous)

Laminarine Metabolism
1. Laminaribiase (LMN2)
   H2O + Laminaribiose -> 2 D-Glucose  (cytosol)
   Genes: WP_067939255.1

Inositol phosphate metabolism
1. Myo Inositol 1 phosphate synthase (MI1PS), EC 5.5.1.4
   D-Glucose 6-phosphate -> 1D-myo-Inositol 1-phosphate  (cytosol)
   Genes: WP_067943624.1

Sugar Metabolism
1. MOTS
   Maltoheptaose -> Maltooligosyltrehalose  (cytosol)
   Genes: WP_084355505.1
2. MOTH
   H2O + Maltooligosyltrehalose -> Maltopentaose + Trehalose  (cytosol)
   Genes: WP_084355704.1

NAD Metabolism
1. Nicotinate-mononucleotide adenylyltransferase (NADS2), EC 6.3.5.1
   ATP + Deamino-NAD+ + L-Glutamine + H2O -> AMP + L-Glutamate + H+ + NAD+ + Diphosphate  (cytosol)
   Genes: WP_067940846.1
2. Nicotinamide ribonucleotide phosphohydrolase (NMNHYD), EC 3.1.3.5
   H2O + NMN -> Phosphate + N Ribosylnicotinamide C11H15N2O5  (cytosol)

Nicotinate and nicotinamide metabolism
1. NAPRTase (NAPRT), EC 2.4.2.11
   H+ + Nicotinate + 5-Phospho-alpha-D-ribose 1-diphosphate -> Nicotinate D-ribonucleotide + Diphosphate  (cytosol)
   Genes: WP_067938875.1

Biomass and maintenance functions
1. Nucleoside-triphosphatase (ATP) (NTP1), EC 3.6.4.9
   ATP + H2O -> ADP + H+ + Phosphate  (cytosol)
   Genes: WP_067939364.1 or WP_067940882.1 or WP_067943267.1
2. ATP maintenance requirement (ATPM), EC 3.6.1.15, 3.6.1.3, 3.6.1.5
   ATP + H2O -> ADP + H+ + Phosphate  (cytosol)
   Genes: none (spontaneous)

Nitrite metabolism
1. NTRARz
   Nitrate + Reduced thioredoxin -> H2O + Nitrite + Oxidized thioredoxin  (cytosol)
   Genes: WP_067941532.1

Sulfur metabolism
1. PAPSSH, EC 3.6.2.2
   H2O + 3'-Phosphoadenylyl sulfate -> 2 H+ + Adenosine 3',5'-bisphosphate + Sulfate  (cytosol)
2. Sulfite reductase (NADPH2) (SULRi), EC 1.8.1.2
   5 H+ + 3 NADPH + Sulfite -> 3 H2O + Hydrogen sulfide + 3 NADP+  (cytosol)

Propanoate metabolism
1. Propionyl-CoA carboxylase (PPCOAC), EC 6.4.1.3
   ATP + Bicarbonate + Propanoyl-CoA -> ADP + H+ + (S)-Methylmalonyl-CoA + Phosphate  (cytosol)
   Genes: WP_067943082.1

Respiration
1. Polyphosphate kinase (PPK2r)
   ATP + Diphosphate -> ADP + Inorganic triphosphate  (cytosol)
   Genes: WP_084355410.1

Vitamins and Cofactor Biosynthesis
1. Phosphopantothenate-cysteine ligase (PPNCL), EC 6.3.2.5
   D-4'-Phosphopantothenate + CTP + L-Cysteine -> N-((R)-4-Phosphopantothenoyl)-L-cysteine + CDP + H+ + Phosphate  (cytosol)
   Genes: WP_067943067.1

CoA Biosynthesis
1. 4'-Phosphopantothenate:L-cysteine ligase (PPNCL3), EC 6.3.2.5
   D-4'-Phosphopantothenate + ATP + L-Cysteine -> N-((R)-4-Phosphopantothenoyl)-L-cysteine + AMP + H+ + Diphosphate  (cytosol)
   Genes: WP_067943067.1

Raffinose Metabolism
1. Raffinose hydrolyzing enzyme (RAFH), EC 3.2.1.26
   H2O + Raffinose -> D-Fructose + Melibiose  (cytosol)
   Genes: WP_067940625.1 or WP_067942817.1

Pentose and glucuronate interconversions
1. Ribitol transport in via proton symporter (Rbtt2)
   H+ [extracellular space] + Ribitol [extracellular space] -> H+ [cytosol] + Ribitol [cytosol]
   Genes: WP_084355669.1
2. Ribitol dehydrogenase (RBTDG), EC 1.1.1.56
   NAD+ + Ribitol <-> H+ + NADH + D-Ribulose  (cytosol)
   Genes: WP_067939428.1

Cofactor Metabolism
1. SHCHCS
   Isochorismate + Succinic semialdehyde -> 2-Succinyl-6-hydroxy-2,4-cyclohexadiene-1-carboxylate + Pyruvate  (cytosol)
   Genes: WP_084355598.1
2. SHCHF2
   Fe2+ + Sirohydrochlorin 2 -> 2 H+ + Siroheme  (cytosol)
   Genes: WP_084355469.1

Amino acids and related molecules
1. O succinylhomoserine lyase  methanethiol (SHSL3), EC 4.2.99.9
   O-Succinyl-L-homoserine + Methanethiol -> H+ + L-Methionine + Succinate  (cytosol)
   Genes: WP_084355339.1

Oxidoreduction of electron transfer metabolites
1. Succinyl-coA reductase (NADPH) (SSCOARy), EC 1.2.1.76
   H+ + NADPH + Succinyl-CoA <-> CoA + NADP+ + Succinic semialdehyde  (cytosol)
   Genes: WP_067943092.1

FUM transport
1. Succinate:fumarate antiporter (SUCFUMt)
   Succinate [cytosol] + Fumarate [extracellular space] <-> Fumarate [cytosol] + Succinate [extracellular space]
   Genes: WP_067943164.1

Lipopolysaccharide biosynthesis
1. DTDP-4-dehydrorhamnose reductase (TDPDRRr), EC 1.1.1.133
   DTDP-L-rhamnose + NADP+ <-> DTDP-4-dehydro-6-deoxy-L-mannose + H+ + NADPH  (cytosol)
   Genes: WP_067939594.1

Cofactor and Prosthetic Group Metabolism
1. Hydrogen peroxide reductase (thioredoxin) (THIORDXi), EC 1.11.1.16
   Hydrogen peroxide + Reduced thioredoxin -> 2 H2O + Oxidized thioredoxin  (cytosol)
   Genes: WP_067942176.1 or (WP_067941275.1 and WP_067943791.1) or (WP_067941470.1 and WP_067943791.1)

Thiamine metabolism
1. Thiaminase (TMN), EC 3.5.99.2
   H2O + Thiamin -> 4-Amino-5-hydroxymethyl-2-methylpyrimidine + 4-Methyl-5-(2-hydroxyethyl)-thiazole + H+  (cytosol)
   Genes: WP_084355544.1

Tryptophan metabolism
1. Tryptophan transaminase (TRPTA), EC 2.6.1.27
   2-Oxoglutarate + L-Tryptophan <-> L-Glutamate + Indolepyruvate  (cytosol)
   Genes: WP_067938910.1 or WP_067941271.1

Aminosugar metabolism
1. UDP-N-acetyl-D-glucosamine 2-epimerase (Hydrolysis) (UAG2EMA), EC 5.1.3.7
   H2O + UDP-N-acetyl-D-glucosamine -> N-Acetyl-D-mannosamine + H+ + UDP  (cytosol)
   Genes: WP_067939659.1